FAD biosynthesis in Lacticaseibacillus rhamnosus GG

Class: Cofactor biosynthesis. Proteins placed by automatic annotation (unreviewed entries).

Sub-pathway: FAD from FMN
Step 1 of 1: FAD synthase (EC 2.7.7.2); riboflavin kinase (EC 2.7.1.26). Genes: LRHM_1545 (A0A7S7FQC6)
  FMN + ATP + H(+) = FAD + diphosphate [RHEA:17237]
  riboflavin + ATP = FMN + ADP + H(+) [RHEA:14357]
